# AALP_AA8G449200 targets

Organism: Arabis alpina
Source: PlantRegMap
Method: promoter motif matches that lie in conserved elements or pass the FunTFBS conservation filter

Targets with a functional binding site (FunTFBS) (18):
AALP_AA1G024300, AALP_AA1G169000, AALP_AA1G223300, AALP_AA1G231600, AALP_AA2G182200, AALP_AA4G000300, AALP_AA4G260100, AALP_AA5G077300, AALP_AA6G177400, AALP_AA6G314200, AALP_AA8G022700, AALP_AA8G038000, AALP_AA8G203900, AALP_AA8G269500, AALP_AA8G304700, AALP_AA8G370800, AALP_AAs53663U000100, AALP_AAs64007U000300

Targets with a motif in a conserved element (153):
AALP_AA1G025200, AALP_AA1G035400, AALP_AA1G073600, AALP_AA1G073700, AALP_AA1G073800, AALP_AA1G113600, AALP_AA1G117900, AALP_AA1G145900, AALP_AA1G157400, AALP_AA1G172000, AALP_AA1G172100, AALP_AA1G185300, AALP_AA1G214500, AALP_AA1G220900, AALP_AA1G233700, AALP_AA1G252400, AALP_AA1G260300, AALP_AA1G262600, AALP_AA1G274000, AALP_AA1G345200, AALP_AA1G345900, AALP_AA1G347500, AALP_AA1G348800, AALP_AA2G061300, AALP_AA2G064000,
AALP_AA2G080600, AALP_AA2G099700, AALP_AA2G121200, AALP_AA2G132000, AALP_AA2G196200, AALP_AA2G208800, AALP_AA2G219100, AALP_AA2G223300, AALP_AA2G224600, AALP_AA2G250700, AALP_AA2G250900, AALP_AA3G005900, AALP_AA3G013400, AALP_AA3G036600, AALP_AA3G041700, AALP_AA3G046300, AALP_AA3G046400, AALP_AA3G049600, AALP_AA3G051800, AALP_AA3G067500, AALP_AA3G080400, AALP_AA3G086500, AALP_AA3G103200, AALP_AA3G106900, AALP_AA3G111900,
AALP_AA3G128100, AALP_AA3G130500, AALP_AA3G139300, AALP_AA3G179200, AALP_AA3G193900, AALP_AA3G242500, AALP_AA3G252400, AALP_AA3G292000, AALP_AA3G315600, AALP_AA3G338900, AALP_AA3G346100, AALP_AA3G347600, AALP_AA4G000800, AALP_AA4G003900, AALP_AA4G021200, AALP_AA4G033000, AALP_AA4G056800, AALP_AA4G127800, AALP_AA4G166200, AALP_AA4G189100, AALP_AA4G223100, AALP_AA4G225500, AALP_AA4G248600, AALP_AA5G005700, AALP_AA5G016100,
AALP_AA5G016200, AALP_AA5G069800, AALP_AA5G119500, AALP_AA5G135000, AALP_AA5G144800, AALP_AA5G171100, AALP_AA5G187700, AALP_AA5G232900, AALP_AA5G291100, AALP_AA5G291400, AALP_AA6G003700, AALP_AA6G025100, AALP_AA6G043800, AALP_AA6G049300, AALP_AA6G064600, AALP_AA6G064700, AALP_AA6G082500, AALP_AA6G087000, AALP_AA6G106500, AALP_AA6G123400, AALP_AA6G194500, AALP_AA6G231100, AALP_AA6G254700, AALP_AA6G267700, AALP_AA6G309600,
AALP_AA6G329900, AALP_AA6G333200, AALP_AA6G354100, AALP_AA6G354400, AALP_AA7G009700, AALP_AA7G027100, AALP_AA7G054500, AALP_AA7G070500, AALP_AA7G079800, AALP_AA7G081600, AALP_AA7G099000, AALP_AA7G099100, AALP_AA7G113000, AALP_AA7G212300, AALP_AA7G244200, AALP_AA8G019200, AALP_AA8G025800, AALP_AA8G025900, AALP_AA8G037100, AALP_AA8G042400, AALP_AA8G066600, AALP_AA8G084900, AALP_AA8G089200, AALP_AA8G111400, AALP_AA8G142600,
AALP_AA8G144800, AALP_AA8G160200, AALP_AA8G162800, AALP_AA8G175000, AALP_AA8G218200, AALP_AA8G226000, AALP_AA8G229800, AALP_AA8G237100, AALP_AA8G303900, AALP_AA8G304600, AALP_AA8G304800, AALP_AA8G353900, AALP_AA8G368900, AALP_AA8G376100, AALP_AA8G424400, AALP_AA8G427500, AALP_AA8G440300, AALP_AA8G496300, AALP_AA8G501200, AALP_AA8G503100, AALP_AA8G505400, AALP_AA8G507100, AALP_AA8G508700, AALP_AA8G514900, AALP_AAs39140U000300,
AALP_AAs39623U000200, AALP_AAs59562U000300, AALP_AAs63573U000200
